EMBL GEMs Salsuginibacillus kocurii DSM 18087: Alanine and Aspartate Metabolism
Organism: Salsuginibacillus kocurii DSM 18087
8 reactions and 10 genes.
The model file names no subsystems; reactions are grouped by the subsystem or pathway that their identifiers have in BiGG, VMH, KEGG or MetaCyc, so a group may be only a fragment of its pathway.

reaction | equation | compartment | EC | gene rule | PMID
ALAR: Alanine racemase | L-Alanine ⇌ D-Alanine | cytosol | 5.1.1.1 | WP_018924803.1 | -
DAAD: D-Amino acid dehydrogenase | D-Alanine + FAD + H2O → FADH2 + Ammonium + Pyruvate | cytosol | 1.4.99.1 | WP_018922102.1 | -
ALATA_L: L-alanine transaminase | 2-Oxoglutarate + L-Alanine ⇌ L-Glutamate + Pyruvate | cytosol | 2.6.1.2 | WP_018921815.1 or WP_018923340.1 | -
ASPTA: Aspartate transaminase | 2-Oxoglutarate + L-Aspartate ⇌ L-Glutamate + Oxaloacetate | cytosol | 2.6.1.1 | WP_018922288.1 or WP_018923340.1 | -
ASNN: L-asparaginase | L-Asparagine + H2O → L-Aspartate + Ammonium | cytosol | 3.5.1.38 | WP_018922207.1 | -
ASNS1: Asparagine synthase (glutamine-hydrolysing) | L-Aspartate + ATP + L-Glutamine + H2O → AMP + L-Asparagine + L-Glutamate + H+ + Diphosphate | cytosol | 6.3.5.4 | WP_018922872.1 or WP_018923916.1 | -
ASPO1: L-aspartate oxidase | L-Aspartate + H2O + O2 → Hydrogen peroxide + Ammonium + Oxaloacetate | cytosol | 1.4.3.2 | WP_018924179.1 | -
ASPT: L-aspartase | L-Aspartate → Fumarate + Ammonium | cytosol | 4.3.1.1 | WP_018923776.1 | -